# RNA processing > ribonuclease activities > RNase P ribonuclease activities > RNA-dependent RNase P complex > RPP29/POP4 component

Organism: Chondrus crispus
Source: MapMan bin assignment (Mercator4 X4, Ensembl Plants 39)

Genes assigned to this bin (1):
- CHC_T00002241001 (hypothetical protein)

Identifier: 16.5.1.2.4
Parent bin: RNA processing > ribonuclease activities > RNase P ribonuclease activities > RNA-dependent RNase P complex
